EMBL GEMs Stenotrophomonas pictorum JCM 9942: Nucleotide Salvage Pathway
Organism: Stenotrophomonas pictorum JCM 9942
72 reactions and 40 genes.
The model file names no subsystems; reactions are grouped by the subsystem or pathway that their identifiers have in BiGG, VMH, KEGG or MetaCyc, so a group may be only a fragment of its pathway.

1. Adenylate kinase (ADK1), EC 2.7.4.3
   AMP + ATP ⇌ 2 ADP  (cytosol)
   Genes: WP_054659115.1

2. Adentylate kinase (GTP) (ADK3), EC 2.7.4.4
   AMP + GTP ⇌ ADP + GDP  (cytosol)
   Genes: WP_054659115.1

3. Adentylate kinase (ITP) (ADK4)
   AMP + ITP ⇌ ADP + IDP  (cytosol)
   Genes: WP_054659115.1

4. Adenylate cyclase (ADNCYC), EC 4.6.1.1
   ATP → CAMP + Diphosphate  (cytosol)
   Genes: WP_083468519.1

5. 3',5'-cyclic-nucleotide phosphodiesterase (PDE1), EC 3.1.4.53
   CAMP + H2O → AMP + H+  (cytosol)
   Genes: WP_054659552.1

6. Ap4A synthetase (AP4AS), EC 2.7.7
   2 ATP + H+ → P1,P4-Bis(5'-adenosyl) tetraphosphate + Diphosphate  (cytosol)
   Genes: WP_054657037.1

7. Ap4A hydrolase (AP4AH), EC 3.6.1.41
   P1,P4-Bis(5'-adenosyl) tetraphosphate + H2O → 2 ADP + 2 H+  (cytosol)
   Genes: WP_054660316.1

8. Cytosine deaminase (CSND), EC 3.5.4.1
   Cytosine + H+ + H2O → Ammonium + Uracil  (cytosol)
   Genes: WP_054657629.1 or WP_054658102.1

9. Deoxyuridine phosphorylase (DURIPP), EC 2.4.2.4
   Deoxyuridine + Phosphate ⇌ 2-Deoxy-D-ribose 1-phosphate + Uracil  (cytosol)

10. Purine-nucleoside phosphorylase (Deoxyadenosine) (PUNP2), EC 2.4.2.1
   Deoxyadenosine + Phosphate ⇌ 2-Deoxy-D-ribose 1-phosphate + Adenine  (cytosol)

11. Purine-nucleoside phosphorylase (Deoxyguanosine) (PUNP4), EC 2.4.2.4
   Deoxyguanosine + Phosphate ⇌ 2-Deoxy-D-ribose 1-phosphate + Guanine  (cytosol)

12. Guanine deaminase (GUAD), EC 3.5.4.3
   Guanine + H+ + H2O → Ammonium + Xanthine  (cytosol)
   Genes: WP_054657569.1

13. Guanine phosphoribosyltransferase (GUAPRT), EC 2.4.2.8
   Guanine + 5-Phospho-alpha-D-ribose 1-diphosphate → GMP + Diphosphate  (cytosol)
   Genes: WP_054659156.1 or WP_054660453.1

14. Guanylate kinase (GMP:ATP) (GK1), EC 2.7.4.8
   ATP + GMP ⇌ ADP + GDP  (cytosol)
   Genes: WP_054657049.1

15. 5'-nucleotidase (GMP) (NTD9), EC 3.1.3.5
   GMP + H2O → Guanosine + Phosphate  (cytosol)
   Genes: WP_054656804.1

16. Purine-nucleoside phosphorylase (Guanosine) (PUNP3), EC 2.4.2.15
   Guanosine + Phosphate ⇌ Guanine + Alpha-D-Ribose 1-phosphate  (cytosol)

17. Adenine deaminase (ADD), EC 3.5.4.2
   Adenine + H+ + H2O → Hypoxanthine + Ammonium  (cytosol)
   Genes: WP_054660239.1

18. Hypoxanthine phosphoribosyltransferase (Hypoxanthine) (HXPRT), EC 2.4.2.8
   Hypoxanthine + 5-Phospho-alpha-D-ribose 1-diphosphate → IMP + Diphosphate  (cytosol)
   Genes: WP_054659156.1

19. 5'-nucleotidase (IMP) (NTD11), EC 3.1.3.5
   H2O + IMP → Inosine + Phosphate  (cytosol)
   Genes: WP_054656804.1

20. Inosine hydrolase (INSH), EC 3.2.2.8
   H2O + Inosine → Hypoxanthine + D-Ribose  (cytosol)
   Genes: WP_054657076.1

21. Adenine phosphoribosyltransferase (ADPT), EC 2.4.2.8
   Adenine + 5-Phospho-alpha-D-ribose 1-diphosphate → AMP + Diphosphate  (cytosol)
   Genes: WP_054660453.1

22. Diguanylate cyclase (DGUNC)
   2 GTP → 2 Diphosphate + Cyclic diguanosine monophosphate  (cytosol)
   Genes: WP_054657032.1 or WP_054657115.1 or WP_054657165.1 or WP_054657345.1 or WP_054657429.1 or WP_054657663.1 or WP_054657852.1 or WP_054658117.1 or WP_054660035.1 or WP_083468361.1 or WP_083468453.1 or WP_083468478.1 or WP_083468573.1

23. Linear diguanylate phosphodiesterase (LDGUNPD)
   H2O + 5-Phosphoguanylyl(3->5)guanosine → 2 GMP + H+  (cytosol)

24. Nucleoside-diphosphate kinase (ATP:GDP) (NDPK1), EC 2.7.4.6
   ATP + GDP ⇌ ADP + GTP  (cytosol)
   Genes: WP_054656861.1

25. Nucleoside-diphosphate kinase (ATP:UDP) (NDPK2), EC 2.7.4.6
   ATP + UDP ⇌ ADP + UTP  (cytosol)
   Genes: WP_054656861.1

26. Nucleoside triphosphate pyrophosphorylase (utp) (NTPP8), EC 3.6.1.8
   H2O + UTP → H+ + Diphosphate + UMP  (cytosol)
   Genes: WP_054659506.1

27. 5'-nucleotidase (UMP) (NTD2), EC 3.1.3.5
   H2O + UMP → Phosphate + Uridine  (cytosol)
   Genes: WP_054656804.1

28. Ribonucleoside triphosphate reductase  UTP (RNTR4), EC 1.17.4.2
   Reduced thioredoxin + UTP → DUTP + H2O + Oxidized thioredoxin  (cytosol)
   Genes: WP_054659323.1

29. DUTP diphosphatase (DUTPDP), EC 3.6.1.23
   DUTP + H2O → DUMP + H+ + Diphosphate  (cytosol)
   Genes: WP_054660926.1

30. 5'-nucleotidase (dUMP) (NTD1), EC 3.1.3.89
   DUMP + H2O → Deoxyuridine + Phosphate  (cytosol)
   Genes: WP_054656804.1

31. Deoxyuridine kinase (ATP:Deoxyuridine) (DURIK1), EC 2.7.1.21
   ATP + Deoxyuridine → ADP + DUMP + H+  (cytosol)
   Genes: WP_054659739.1

32. Thymidylate synthase (TMDS), EC 2.1.1.45
   DUMP + 5,10-Methylenetetrahydrofolate → 7,8-Dihydrofolate + DTMP  (cytosol)
   Genes: WP_054660203.1

33. DTMP kinase (DTMPK), EC 2.7.4.9
   ATP + DTMP ⇌ ADP + DTDP  (cytosol)

34. Nucleoside-diphosphate kinase (ATP:dTDP) (NDPK4), EC 2.7.4.6
   ATP + DTDP ⇌ ADP + DTTP  (cytosol)
   Genes: WP_054656861.1

35. Nucleoside triphosphate pyrophosphorylase (dttp) (NTPP7), EC 3.6.1.19
   DTTP + H2O → DTMP + H+ + Diphosphate  (cytosol)
   Genes: WP_054659506.1

36. 5'-nucleotidase (dTMP) (NTD5), EC 3.1.3.89
   DTMP + H2O → Phosphate + Thymidine  (cytosol)
   Genes: WP_054656804.1

37. Thymidine kinase (ATP:thymidine) (TMDK1), EC 2.7.1.21
   ATP + Thymidine → ADP + DTMP + H+  (cytosol)
   Genes: WP_054659739.1

38. Nucleoside-diphosphate kinase (ATP:dUDP) (NDPK6), EC 2.7.4.6
   ATP + DUDP ⇌ ADP + DUTP  (cytosol)
   Genes: WP_054656861.1

39. Nicotinate-nucleotide adenylyltransferase (NNATr), EC 2.7.7.18
   ATP + H+ + Nicotinate D-ribonucleotide ⇌ Deamino-NAD+ + Diphosphate  (cytosol)

40. 5'-nucleotidase (XMP) (NTD10), EC 3.1.3.5
   H2O + Xanthosine 5'-phosphate → Phosphate + Xanthosine  (cytosol)
   Genes: WP_054656804.1

41. Xanthosine hydrolase (XTSNH), EC 3.2.2.1
   H2O + Xanthosine → D-Ribose + Xanthine  (cytosol)
   Genes: WP_054657076.1

42. 5'-nucleotidase (dIMP) (NTD12)
   DIMP + H2O → Deoxyinosine + Phosphate  (cytosol)
   Genes: WP_054656804.1

43. 5'-nucleotidase (CMP) (NTD4), EC 3.1.3.91
   CMP + H2O → Cytidine + Phosphate  (cytosol)
   Genes: WP_054656804.1

44. 5'-nucleotidase (AMP) (NTD7), EC 3.1.3.5
   AMP + H2O → Adenosine + Phosphate  (cytosol)
   Genes: WP_054656804.1

45. Adenosine kinase (ADNK1), EC 2.7.1.74
   Adenosine + ATP → ADP + AMP + H+  (cytosol)
   Genes: WP_054658096.1 or WP_054659115.1

46. Nucleoside-triphosphatase (ITP) (NTP10), EC 3.6.1.5
   H2O + ITP → H+ + IDP + Phosphate  (cytosol)
   Genes: WP_054660022.1

47. Nucleoside-triphosphatase (GTP) (NTP3), EC 3.6.5.6
   GTP + H2O → GDP + H+ + Phosphate  (cytosol)
   Genes: WP_054660022.1

48. Nucleoside triphosphate pyrophosphorylase (gtp) (NTPP2), EC 3.6.1.8
   GTP + H2O → GMP + H+ + Diphosphate  (cytosol)
   Genes: WP_054659506.1 or WP_083468548.1

49. Nucleoside triphosphate pyrophosphorylase (atp) (NTPP6), EC 3.6.1.8
   ATP + H2O → AMP + H+ + Diphosphate  (cytosol)
   Genes: WP_054659506.1

50. Ribonucleoside-diphosphate reductase (ADP) (RNDR1), EC 1.17.4.1
   ADP + Reduced thioredoxin → DADP + H2O + Oxidized thioredoxin  (cytosol)
   Genes: WP_054659017.1 or WP_054659243.1

51. Deoxyadenylate kinase (DADK), EC 2.7.4.3
   ATP + DAMP ⇌ ADP + DADP  (cytosol)
   Genes: WP_054659115.1

52. Nucleoside-diphosphate kinase (ATP:dADP) (NDPK8), EC 2.7.4.6
   ATP + DADP ⇌ ADP + DATP  (cytosol)
   Genes: WP_054656861.1

53. Nucleoside triphosphate pyrophosphorylase (datp) (NTPP5), EC 3.6.1.19
   DATP + H2O → DAMP + H+ + Diphosphate  (cytosol)
   Genes: WP_054659506.1

54. 5'-nucleotidase (dAMP) (NTD6), EC 3.1.3.89
   DAMP + H2O → Deoxyadenosine + Phosphate  (cytosol)
   Genes: WP_054656804.1

55. Ribonucleoside-diphosphate reductase (GDP) (RNDR2), EC 1.17.4.1
   GDP + Reduced thioredoxin → DGDP + H2O + Oxidized thioredoxin  (cytosol)
   Genes: WP_054659017.1 or WP_054659243.1

56. Deoxyguanylate kinase (dGMP:ATP) (DGK1), EC 2.7.4.8
   ATP + DGMP ⇌ ADP + DGDP  (cytosol)
   Genes: WP_054657049.1

57. Nucleoside-diphosphate kinase (ATP:dGDP) (NDPK5), EC 2.7.4.6
   ATP + DGDP ⇌ ADP + DGTP  (cytosol)
   Genes: WP_054656861.1

58. Nucleoside triphosphate pyrophosphorylase (dgtp) (NTPP1), EC 3.6.1.19
   DGTP + H2O → DGMP + H+ + Diphosphate  (cytosol)
   Genes: WP_054659506.1 or WP_083468548.1

59. 5'-nucleotidase (dGMP) (NTD8), EC 3.1.3.89
   DGMP + H2O → Deoxyguanosine + Phosphate  (cytosol)
   Genes: WP_054656804.1

60. Ribonucleoside-diphosphate reductase (UDP) (RNDR4), EC 1.17.4.1
   Reduced thioredoxin + UDP → DUDP + H2O + Oxidized thioredoxin  (cytosol)
   Genes: WP_054659017.1 or WP_054659243.1

61. Ribonucleoside triphosphate reductase  ATP (RNTR1), EC 1.17.4.2
   ATP + Reduced thioredoxin → DATP + H2O + Oxidized thioredoxin  (cytosol)
   Genes: WP_054659323.1

62. Ribonucleoside-triphosphate reductase (ATP) (flavodoxin) (RNTR1c)
   ATP + Flavodoxin (reduced) - obsolete → DATP + H2O + Flavodoxin (oxidized) - obsolete  (cytosol)

63. Ribonucleoside triphosphate reductase  GTP (RNTR2), EC 1.17.4.2
   GTP + Reduced thioredoxin → DGTP + H2O + Oxidized thioredoxin  (cytosol)
   Genes: WP_054659323.1

64. DCTP deaminase (DCTPD), EC 3.5.4.13
   DCTP + H+ + H2O → DUTP + Ammonium  (cytosol)
   Genes: WP_054657685.1

65. Nucleoside-diphosphate kinase (ATP:CDP) (NDPK3), EC 2.7.4.6
   ATP + CDP ⇌ ADP + CTP  (cytosol)
   Genes: WP_054656861.1

66. Nucleoside-triphosphatase (CTP) (NTP5), EC 3.6.1.5
   CTP + H2O → CDP + H+ + Phosphate  (cytosol)
   Genes: WP_054660022.1

67. Ribonucleoside-diphosphate reductase (CDP) (RNDR3), EC 1.17.4.1
   CDP + Reduced thioredoxin → DCDP + H2O + Oxidized thioredoxin  (cytosol)
   Genes: WP_054659017.1 or WP_054659243.1

68. Nucleoside-diphosphate kinase (ATP:dCDP) (NDPK7), EC 2.7.4.6
   ATP + DCDP ⇌ ADP + DCTP  (cytosol)
   Genes: WP_054656861.1

69. Nucleoside triphosphate pyrophosphorylase (dctp) (NTPP3), EC 3.6.1.65
   DCTP + H2O → DCMP + H+ + Diphosphate  (cytosol)
   Genes: WP_054657653.1 or WP_054659506.1 or WP_083468548.1

70. 5'-nucleotidase (dCMP) (NTD3), EC 3.1.3.89
   DCMP + H2O → Deoxycytidine + Phosphate  (cytosol)
   Genes: WP_054656804.1

71. Nucleoside triphosphate pyrophosphorylase (ctp) (NTPP4), EC 3.6.1.8
   CTP + H2O → CMP + H+ + Diphosphate  (cytosol)
   Genes: WP_054657653.1 or WP_054659506.1 or WP_083468548.1

72. Ribonucleoside triphosphate reductase  CTP (RNTR3), EC 1.17.4.2
   CTP + Reduced thioredoxin → DCTP + H2O + Oxidized thioredoxin  (cytosol)
   Genes: WP_054659323.1

Genes: WP_054660239.1, WP_054659115.1, WP_083468519.1, WP_054658096.1, WP_054660453.1, WP_054660316.1, WP_054657037.1, WP_054657629.1, WP_054658102.1, WP_054657685.1, WP_054657049.1, WP_054657032.1, WP_054657115.1, WP_054657165.1, WP_054657345.1, WP_054657429.1, WP_054657663.1, WP_054657852.1, WP_054658117.1, WP_054660035.1, WP_083468361.1, WP_083468453.1, WP_083468478.1, WP_083468573.1, WP_054659739.1, WP_054660926.1, WP_054657569.1, WP_054659156.1, WP_054657076.1, WP_054656861.1, WP_054656804.1, WP_054660022.1, WP_054659506.1, WP_083468548.1, WP_054657653.1, WP_054659552.1, WP_054659017.1, WP_054659243.1, WP_054659323.1, WP_054660203.1